DNA replication in Roseivivax halodurans JCM 10272

Class: Genetic information processing. Proteins placed by automatic annotation (unreviewed entries).

Member: ribonucleoside-diphosphate reductase (EC 1.17.4.1). Genes: OCH239_12200 (X7EJ91), OCH239_12205 (X7EL98)
  a 2'-deoxyribonucleoside 5'-diphosphate + [thioredoxin]-disulfide + H2O = a ribonucleoside 5'-diphosphate + [thioredoxin]-dithiol [RHEA:23252]
